Pathway: Pyrimidine metabolism - Salmonella enterica subsp. enterica serovar Enteritidis EC20090193
KEGG pathway seno00240
Organism: Salmonella enterica subsp. enterica serovar Enteritidis EC20090193 (Prokaryotes > Bacteria > Enterobacteria > Salmonella)
Projected from a reference pathway through KEGG orthologs, so not all of it need apply to this organism.
Class: Metabolism > Nucleotide metabolism

De novo pyrimidine biosynthesis, glutamine (+ PRPP) => UMP (module M00051, complete in this genome)
1) L-Glutamine => Carbamoyl phosphate. 2 ATP + L-Glutamine + HCO3- + H2O <=> 2 ADP + Orthophosphate + L-Glutamate + Carbamoyl phosphate (R00575, EC 6.3.5.5). Catalysed by carbamoyl-phosphate synthase large subunit: carB (AU37_00330); carbamoyl-phosphate synthase small subunit: AU37_00325.
2) Carbamoyl phosphate => N-Carbamoyl-L-aspartate. Carbamoyl phosphate + L-Aspartate <=> Orthophosphate + N-Carbamoyl-L-aspartate (R01397, EC 2.1.3.2). Catalysed by aspartate carbamoyltransferase catalytic subunit: AU37_21745; aspartate carbamoyltransferase regulatory subunit: AU37_21740.
3) N-Carbamoyl-L-aspartate <=> (S)-Dihydroorotate. (S)-Dihydroorotate + H2O <=> N-Carbamoyl-L-aspartate (R01993, EC 3.5.2.3). Catalysed by dihydroorotase: AU37_09760, AU37_21670.
4) (S)-Dihydroorotate <=> Orotate. (S)-Dihydroorotate + Quinone <=> Orotate + Hydroquinone (R01868, EC 1.3.5.2). Catalysed by dihydroorotate dehydrogenase: AU37_04760.
5) Orotate + 5-Phospho-alpha-D-ribose 1-diphosphate <=> Orotidine 5'-phosphate. Orotidine 5'-phosphate + Diphosphate <=> Orotate + 5-Phospho-alpha-D-ribose 1-diphosphate (R01870, EC 2.4.2.10). Catalysed by orotate phosphoribosyltransferase: pyrE (AU37_18345).
6) Orotidine 5'-phosphate => UMP. Orotidine 5'-phosphate <=> UMP + CO2 (R00965, EC 4.1.1.23). Catalysed by orotidine-5'-phosphate decarboxylase: AU37_06825.

Pyrimidine deoxyribonucleotide biosynthesis, UDP => dTTP (module M00938, complete in this genome)
1) UDP => dUDP. dUDP + Thioredoxin disulfide + H2O <=> Thioredoxin + UDP (R02018, EC 1.17.4.1). Catalysed by ribonucleoside-diphosphate reductase alpha chain: AU37_11430, AU37_13465; ribonucleoside-diphosphate reductase beta chain: AU37_11435, AU37_13470.
2) dUDP <=> dUTP. ATP + dUDP <=> ADP + dUTP (R02331, EC 2.7.4.6). Catalysed by nucleoside-diphosphate kinase: AU37_12710.
3) dUTP => dUMP. dUTP + H2O <=> dUMP + Diphosphate (R02100, EC 3.6.1.23). Catalysed by dUTP diphosphatase: AU37_18335.
4) dUMP => dTMP. dUMP + 5,10-Methylenetetrahydrofolate <=> Dihydrofolate + dTMP (R02101, EC 2.1.1.45). Catalysed by thymidylate synthase: AU37_14460.
5) dTMP => dTDP. ATP + dTMP <=> ADP + dTDP (R02094, EC 2.7.4.9). Catalysed by dTMP kinase: AU37_09575.
6) dTDP <=> dTTP. ATP + dTDP <=> ADP + dTTP (R02093, EC 2.7.4.6). Catalysed by nucleoside-diphosphate kinase: AU37_12710.

Pyrimidine ribonucleotide biosynthesis, UMP => UDP/UTP,CDP/CTP (module M00052, complete in this genome)
1) UMP <=> UDP. ATP + UMP <=> ADP + UDP (R00158, EC 2.7.4.22). Catalysed by uridylate kinase: AU37_01115.
2) UDP <=> UTP. ATP + UDP <=> ADP + UTP (R00156, EC 2.7.4.6). Catalysed by nucleoside-diphosphate kinase: AU37_12710.
3) UTP => CTP. ATP + UTP + Ammonia <=> ADP + Orthophosphate + CTP (R00571, EC 6.3.4.2). Catalysed by CTP synthase: pyrG (AU37_14190). Alternatively: ATP + UTP + L-Glutamine + H2O <=> ADP + Orthophosphate + CTP + L-Glutamate (R00573, EC 6.3.4.2). Catalysed by CTP synthase: pyrG.
4) CTP <=> CDP. ATP + CDP <=> ADP + CTP (R00570, EC 2.7.4.6). Catalysed by nucleoside-diphosphate kinase: AU37_12710.

Deoxyribonucleotide biosynthesis, ADP/GDP/CDP/UDP => dATP/dGTP/dCTP/dUTP (module M00053, complete in this genome)
1) ADP => dADP. dADP + Thioredoxin disulfide + H2O <=> Thioredoxin + ADP (R02017, EC 1.17.4.1). Catalysed by ribonucleoside-diphosphate reductase alpha chain: AU37_11430, AU37_13465; ribonucleoside-diphosphate reductase beta chain: AU37_11435, AU37_13470.
2) dADP => dATP. ATP + dADP <=> ADP + dATP (R01137, EC 2.7.4.6). Catalysed by nucleoside-diphosphate kinase: AU37_12710.
3) New starting compound: GDP => dGDP. dGDP + Thioredoxin disulfide + H2O <=> GDP + Thioredoxin (R02019, EC 1.17.4.1). Catalysed by ribonucleoside-diphosphate reductase alpha chain: AU37_11430, AU37_13465; ribonucleoside-diphosphate reductase beta chain: AU37_11435, AU37_13470.
4) dGDP => dGTP. ATP + dGDP <=> ADP + dGTP (R01857, EC 2.7.4.6). Catalysed by nucleoside-diphosphate kinase: AU37_12710.
5) New starting compound: CDP => dCDP. dCDP + Thioredoxin disulfide + H2O <=> Thioredoxin + CDP (R02024, EC 1.17.4.1). Catalysed by ribonucleoside-diphosphate reductase alpha chain: AU37_11430, AU37_13465; ribonucleoside-diphosphate reductase beta chain: AU37_11435, AU37_13470.
6) dCDP <=> dCTP. ATP + dCDP <=> ADP + dCTP (R02326, EC 2.7.4.6). Catalysed by nucleoside-diphosphate kinase: AU37_12710.
7) New starting compound: UDP => dUDP. Reaction R02018 (AU37_11430, AU37_13465, AU37_11435, AU37_13470), as in step 1 of module M00938.
8) dUDP <=> dUTP. Reaction R02331 (AU37_12710), as in step 2 of module M00938.

Further reactions
  Uracil <=> 5,6-Dihydrouracil. 5,6-Dihydrouracil + NAD+ <=> Uracil + NADH + H+ (R00977, EC 1.3.1.1). Catalysed by dihydropyrimidine dehydrogenase (NAD+) subunit PreT: AU37_11025; dihydropyrimidine dehydrogenase (NAD+) subunit PreA: AU37_11030.
  Thymine <=> (R)-5,6-Dihydrothymine. (R)-5,6-Dihydrothymine + NAD+ <=> Thymine + NADH + H+ (R11026, EC 1.3.1.1). Catalysed by dihydropyrimidine dehydrogenase (NAD+) subunit PreT: AU37_11025; dihydropyrimidine dehydrogenase (NAD+) subunit PreA: AU37_11030.
  3-Oxopropanoate => 3-Hydroxypropanoate. 3-Hydroxypropanoate + NADP+ <=> 3-Oxopropanoate + NADPH + H+ (R09289, EC 1.1.1.-). Catalysed by 3-hydroxy acid dehydrogenase / malonic semialdehyde reductase: AU37_07955.
  Uracil => UMP. UMP + Diphosphate <=> Uracil + 5-Phospho-alpha-D-ribose 1-diphosphate (R00966, EC 2.4.2.9). Catalysed by uracil phosphoribosyltransferase: upp (AU37_12585).
  UMP => Uridine. UMP + H2O <=> Uridine + Orthophosphate (R00963, EC 3.1.3.5, 3.1.3.-). Catalysed by 5'-nucleotidase: AU37_03320; 5'/3'-nucleotidase: surE (AU37_14060); pyrimidine 5'-nucleotidase: AU37_22315; 5'-nucleotidase / UDP-sugar diphosphatase: ushA (AU37_02420).
  Uridine => UMP. ATP + Uridine <=> ADP + UMP (R00964, EC 2.7.1.48). Catalysed by uridine kinase: AU37_10715.
  UMP => Uracil. UMP + H2O <=> Uracil + D-Ribose 5-phosphate (R12955, EC 3.2.2.10). Catalysed by pyrimidine/purine-5'-nucleotide nucleosidase: AU37_14295.
  Uridine => UMP. UTP + Uridine <=> UDP + UMP (R00967). Catalysed by uridine kinase: AU37_10715.
  Uridine => UMP. GTP + Uridine <=> GDP + UMP (R00968, EC 2.7.1.48). Catalysed by uridine kinase: AU37_10715.
  Uridine => UMP. ITP + Uridine <=> IDP + UMP (R00970). Catalysed by uridine kinase: AU37_10715.
  Uridine => Uracil. Uridine + H2O <=> Uracil + D-Ribose (R01080, EC 3.2.2.3, 3.2.2.8). Catalysed by pyrimidine-specific ribonucleoside hydrolase: rihA (AU37_03220); non-specific riboncleoside hydrolase: AU37_00255.
  Uridine <=> Uracil. Uridine + Orthophosphate <=> Uracil + alpha-D-Ribose 1-phosphate (R01876, EC 2.4.2.2, 2.4.2.3). Catalysed by uridine phosphorylase: AU37_19450; purine/pyrimidine-nucleoside phosphorylase: AU37_01895.
  Uridine => UMP. dGTP + Uridine <=> dGDP + UMP (R01880). Catalysed by uridine kinase: AU37_10715.
  Uridine => UMP. dTTP + Uridine <=> dTDP + UMP (R02097). Catalysed by uridine kinase: AU37_10715.
  Uridine => UMP. dCTP + Uridine <=> dCDP + UMP (R02327). Catalysed by uridine kinase: AU37_10715.
  Uridine => UMP. dUTP + Uridine <=> dUDP + UMP (R02332). Catalysed by uridine kinase: AU37_10715.
  dUMP => dUDP. ATP + dUMP <=> ADP + dUDP (R02098, EC 2.7.4.9). Catalysed by dTMP kinase: AU37_09575.
  dUMP => Deoxyuridine. dUMP + H2O <=> Deoxyuridine + Orthophosphate (R02102, EC 3.1.3.5, 3.1.3.89, 3.1.3.-). Catalysed by 5'-nucleotidase: AU37_03320; 5'/3'-nucleotidase: surE; 5'-deoxynucleotidase: AU37_11710; pyrimidine 5'-nucleotidase: AU37_22315; 5'-nucleotidase / UDP-sugar diphosphatase: ushA.
  Deoxyuridine => dUMP. ATP + Deoxyuridine <=> ADP + dUMP (R02099, EC 2.7.1.21). Catalysed by thymidine kinase: AU37_06610.
  Deoxyuridine <=> Uracil. Deoxyuridine + Orthophosphate <=> Uracil + 2-Deoxy-D-ribose 1-phosphate (R02484, EC 2.4.2.3, 2.4.2.4). Catalysed by uridine phosphorylase: AU37_19450; thymidine phosphorylase: AU37_22360.
  dTMP => Thymidine. dTMP + H2O <=> Thymidine + Orthophosphate (R01569, EC 3.1.3.5, 3.1.3.89, 3.1.3.-). Catalysed by 5'-nucleotidase: AU37_03320; 5'/3'-nucleotidase: surE; 5'-deoxynucleotidase: AU37_11710; pyrimidine 5'-nucleotidase: AU37_22315; 5'-nucleotidase / UDP-sugar diphosphatase: ushA.
  Thymidine => dTMP. ATP + Thymidine <=> ADP + dTMP (R01567, EC 2.7.1.21). Catalysed by thymidine kinase: AU37_06610.
  dTMP => Thymine. dTMP + H2O <=> Thymine + 2-Deoxy-D-ribose 1-phosphate (R12956, EC 3.2.2.10). Catalysed by pyrimidine/purine-5'-nucleotide nucleosidase: AU37_14295.
  Thymidine <=> Thymine + 2-Deoxy-D-ribose 1-phosphate. Thymidine + Orthophosphate <=> Thymine + 2-Deoxy-D-ribose 1-phosphate (R01570, EC 2.4.2.2, 2.4.2.4). Catalysed by thymidine phosphorylase: AU37_22360; purine/pyrimidine-nucleoside phosphorylase: AU37_01895.
  dTTP => dTMP. dTTP + H2O <=> dTMP + Diphosphate (R11323, EC 3.6.1.9, 3.6.1.-). Catalysed by nucleoside triphosphate diphosphatase: mazG (AU37_14195); nucleoside triphosphate pyrophosphatase: AU37_16525.
  UTP => UMP. UTP + H2O <=> UMP + Diphosphate (R00662, EC 3.6.1.9, 3.6.1.-). Catalysed by nucleoside triphosphate diphosphatase: mazG; nucleoside triphosphate pyrophosphatase: AU37_16525; UTP pyrophosphatase: AU37_15790.
  UTP => dUTP. UTP + Formate <=> dUTP + CO2 + H2O (R11635, EC 1.1.98.6). Catalysed by ribonucleoside-triphosphate reductase (formate): AU37_21705.
  CTP => CMP. CTP + H2O <=> CMP + Diphosphate (R00515, EC 3.6.1.65, 3.6.1.9, 3.6.1.-). Catalysed by nucleoside triphosphate diphosphatase: mazG; nucleoside triphosphate pyrophosphatase: AU37_16525; (d)CTP diphosphatase: AU37_09020.
  CMP => Cytosine. CMP + H2O <=> Cytosine + D-Ribose 5-phosphate (R00510, EC 3.2.2.10). Catalysed by pyrimidine/purine-5'-nucleotide nucleosidase: AU37_14295.
  Cytosine => Uracil. Cytosine + H2O <=> Uracil + Ammonia (R00974, EC 3.5.4.1). Catalysed by cytosine/creatinine deaminase: AU37_16340.
  Cytosine <=> Cytidine. Cytidine + Orthophosphate <=> Cytosine + alpha-D-Ribose 1-phosphate (R02296, EC 2.4.2.2). Catalysed by purine/pyrimidine-nucleoside phosphorylase: AU37_01895.
  Cytidine => CMP. ATP + Cytidine <=> ADP + CMP (R00513, EC 2.7.1.48). Catalysed by uridine kinase: AU37_10715.
  CMP => Cytidine. CMP + H2O <=> Cytidine + Orthophosphate (R00511, EC 3.1.3.5, 3.1.3.-). Catalysed by 5'-nucleotidase: AU37_03320; 5'/3'-nucleotidase: surE; pyrimidine 5'-nucleotidase: AU37_22315; 5'-nucleotidase / UDP-sugar diphosphatase: ushA.
  Cytidine => CMP. UTP + Cytidine <=> UDP + CMP (R00516). Catalysed by uridine kinase: AU37_10715.
  CMP <=> CDP. ATP + CMP <=> ADP + CDP (R00512, EC 2.7.4.25). Catalysed by CMP/dCMP kinase: cmk (AU37_04575).
  dCTP => dCMP. dCTP + H2O <=> dCMP + Diphosphate (R01668, EC 3.6.1.65). Catalysed by (d)CTP diphosphatase: AU37_09020.
  dCMP => Deoxycytidine. dCMP + H2O <=> Deoxycytidine + Orthophosphate (R01664, EC 3.1.3.5, 3.1.3.89, 3.1.3.-). Catalysed by 5'-nucleotidase: AU37_03320; 5'/3'-nucleotidase: surE; 5'-deoxynucleotidase: AU37_11710; pyrimidine 5'-nucleotidase: AU37_22315; 5'-nucleotidase / UDP-sugar diphosphatase: ushA.
  dCMP <=> dCDP. ATP + dCMP <=> ADP + dCDP (R01665, EC 2.7.4.25). Catalysed by CMP/dCMP kinase: cmk.
  2'-Deoxy-5-hydroxymethylcytidine-5'-diphosphate => 2'-Deoxy-5-hydroxymethylcytidine-5'-triphosphate. 2'-Deoxy-5-hydroxymethylcytidine-5'-diphosphate + ATP <=> 2'-Deoxy-5-hydroxymethylcytidine-5'-triphosphate + ADP (R00139, EC 2.7.4.6). Catalysed by nucleoside-diphosphate kinase: AU37_12710.
  Deoxycytidine => Deoxyuridine. Deoxycytidine + H2O <=> Deoxyuridine + Ammonia (R02485, EC 3.5.4.5). Catalysed by cytidine deaminase: AU37_11010.
  dCTP => dUTP. dCTP + H2O <=> dUTP + Ammonia (R02325, EC 3.5.4.13). Catalysed by dCTP deaminase: AU37_10710.
  Cytidine => CMP. GTP + Cytidine <=> GDP + CMP (R00517, EC 2.7.1.48). Catalysed by uridine kinase: AU37_10715.
  Cytidine => CMP. dATP + Cytidine <=> dADP + CMP (R01548). Catalysed by uridine kinase: AU37_10715.
  Cytidine => Uridine. Cytidine + H2O <=> Uridine + Ammonia (R01878, EC 3.5.4.5). Catalysed by cytidine deaminase: AU37_11010.
  Cytidine => CMP. dGTP + Cytidine <=> dGDP + CMP (R02091). Catalysed by uridine kinase: AU37_10715.
  Cytidine => Cytosine. Cytidine + H2O <=> Cytosine + D-Ribose (R02137, EC 3.2.2.8). Catalysed by pyrimidine-specific ribonucleoside hydrolase: rihA; non-specific riboncleoside hydrolase: AU37_00255.
  Cytidine => CMP. dCTP + Cytidine <=> dCDP + CMP (R02371). Catalysed by uridine kinase: AU37_10715.
  Cytidine => CMP. dUTP + Cytidine <=> dUDP + CMP (R02372). Catalysed by uridine kinase: AU37_10715.
  CTP => dCTP. CTP + Formate <=> dCTP + CO2 + H2O (R11636, EC 1.1.98.6). Catalysed by ribonucleoside-triphosphate reductase (formate): AU37_21705.
  5-Methylcytosine => Thymine. 5-Methylcytosine + H2O <=> Thymine + Ammonia (R01411, EC 3.5.4.1). Catalysed by cytosine/creatinine deaminase: AU37_16340.
  2',3'-Cyclic UMP => 3'-UMP. 2',3'-Cyclic UMP + H2O <=> 3'-UMP (R03538, EC 3.1.4.16). Catalysed by 2',3'-cyclic-nucleotide 2'-phosphodiesterase / 3'-nucleotidase: cpdB (AU37_21560).
  3'-UMP => Uridine. 3'-UMP + H2O <=> Uridine + Orthophosphate (R01877, EC 3.1.3.6). Catalysed by 2',3'-cyclic-nucleotide 2'-phosphodiesterase / 3'-nucleotidase: cpdB; 5'/3'-nucleotidase: surE.
  2',3'-Cyclic CMP => 3'-CMP. 2',3'-Cyclic CMP + H2O <=> 3'-CMP (R03929, EC 3.1.4.16). Catalysed by 2',3'-cyclic-nucleotide 2'-phosphodiesterase / 3'-nucleotidase: cpdB.
  3'-CMP => Cytidine. 3'-CMP + H2O <=> Cytidine + Orthophosphate (R02370, EC 3.1.3.6). Catalysed by 2',3'-cyclic-nucleotide 2'-phosphodiesterase / 3'-nucleotidase: cpdB; 5'/3'-nucleotidase: surE.

Compounds on the reference map, across all species
UDP; DNA; RNA; CMP; CTP; L-Glutamine; UTP; Urea; beta-Alanine; UMP; Uracil; CDP; 5-Phospho-alpha-D-ribose 1-diphosphate; Carbamoyl phosphate; Thymine; Thymidine; 3-Oxopropanoate; dCMP; Orotate; Uridine; (S)-Dihydroorotate; dTDP; dTMP; dUMP; Cytosine; Malonate; 5,6-Dihydrouracil; N-Carbamoyl-L-aspartate; dCTP; dTTP; dUTP; Cytidine; Deoxyuridine; 2-Deoxy-D-ribose 1-phosphate; dCDP; Barbiturate; Deoxycytidine; 3',5'-Cyclic CMP; 3-Hydroxypropanoate; Orotidine 5'-phosphate; Pseudouridine 5'-phosphate; (R)-3-Amino-2-methylpropanoate; dUDP; 3'-UMP; Carbamate; Pseudouridine; Methylmalonate; 2',3'-Cyclic CMP; 2',3'-Cyclic UMP; 5-Methylcytosine; 3-Ureidopropionate; 5-Hydroxymethyldeoxycytidylate; 5-Methylbarbiturate; 3'-CMP; P1,P4-Bis(5'-uridyl) tetraphosphate; 2'-Deoxy-5-hydroxymethylcytidine-5'-diphosphate; 2'-Deoxy-5-hydroxymethylcytidine-5'-triphosphate; 3-Oxo-3-ureidopropanoate; (Z)-3-Ureidoacrylate peracid; (Z)-3-Peroxyaminoacrylate; Aminoacrylate; Ureidoacrylate; 3-Oxo-3-ureidoisobutyrate; (R)-5,6-Dihydrothymine; (R)-3-Ureidoisobutyrate; 3',5'-Cyclic UMP

Modules complete in this genome
  De novo pyrimidine biosynthesis, glutamine (+ PRPP) => UMP (M00051)
  Pyrimidine ribonucleotide biosynthesis, UMP => UDP/UTP,CDP/CTP (M00052)
  Deoxyribonucleotide biosynthesis, ADP/GDP/CDP/UDP => dATP/dGTP/dCTP/dUTP (M00053)
  Pyrimidine deoxyribonucleotide biosynthesis, UDP => dTTP (M00938)

Related pathways
  Pentose phosphate pathway; Arginine biosynthesis; Alanine, aspartate and glutamate metabolism; Valine, leucine and isoleucine degradation; beta-Alanine metabolism
